Benzoate degradation in [Clostridium] spiroforme (metagenomic species pangenome msp_0883)
Subsystem of Gut microbiome atlas model msp_0883, a genome-scale metabolic model of [Clostridium] spiroforme (metagenomic species pangenome msp_0883). It holds 3 reactions.
The model file names no subsystems; reactions are grouped by the subsystem or pathway that their identifiers have in BiGG, VMH, KEGG or MetaCyc, so a group may be only a fragment of its pathway.

- NADPH + H+ + Acetoacetyl-CoA → NADP + (S)-3-Hydroxybutyryl-CoA in the cytosol. (S)-3-Hydroxybutanoyl-CoA:NADP+ oxidoreductase (EC 1.1.1.157), no gene assigned.
- 4-Carboxymuconolactone ⇌ H+ + 3-Carboxy-cis,cis-muconate in the cytosol. 2-Carboxy-2,5-dihydro-5-oxofuran-2-acetate lyase (decyclizing) (EC 5.5.1.2), no gene assigned.
- H+ + 4-Carboxymuconolactone ⇌ CO2 + 3-oxoadipate-enol-lactone in the cytosol. 4-Carboxymuconolactone carboxy-lyase (EC 4.1.1.44), no gene assigned.